UMP biosynthesis via de novo pathway in Streptomyces qinglanensis

Class: Pyrimidine metabolism. Proteins placed by automatic annotation (unreviewed entries).

Sub-pathway: (S)-dihydroorotate from bicarbonate
Step 1 of 3: carbamoyl-phosphate synthase (glutamine-hydrolyzing) (EC 6.3.5.5); glutaminase (EC 3.5.1.2). Genes: carA (SAMN05421870_11623, A0A1H9W9A7)
  hydrogencarbonate + L-glutamine + 2 ATP + H2O = carbamoyl phosphate + L-glutamate + 2 ADP + phosphate + 2 H(+) [RHEA:18633]
  L-glutamine + H2O = L-glutamate + NH4(+) [RHEA:15889]
Step 1 of 3: carbamoyl-phosphate synthase (glutamine-hydrolyzing) (EC 6.3.5.5); carbamoyl-phosphate synthase (ammonia) (EC 6.3.4.16). Genes: carB (SAMN05421870_11624, A0A1H9W9T8)
  hydrogencarbonate + L-glutamine + 2 ATP + H2O = carbamoyl phosphate + L-glutamate + 2 ADP + phosphate + 2 H(+) [RHEA:18633]
  hydrogencarbonate + NH4(+) + 2 ATP = carbamoyl phosphate + 2 ADP + phosphate + 2 H(+) [RHEA:18029]
Step 2 of 3: aspartate carbamoyltransferase (EC 2.1.3.2). Genes: pyrB (SAMN05421870_11620, A0A1H9W9R3)
  carbamoyl phosphate + L-aspartate = N-carbamoyl-L-aspartate + phosphate + H(+) [RHEA:20013]
Step 3 of 3: dihydroorotase (EC 3.5.2.3). Genes: pyrC (SAMN05421870_11621, A0A1H9W9T1)
  (S)-dihydroorotate + H2O = N-carbamoyl-L-aspartate + H(+) [RHEA:24296]

Sub-pathway: orotate from (S)-dihydroorotate (quinone route)
Step 1 of 1: dihydroorotate dehydrogenase (quinone) (EC 1.3.5.2). Genes: pyrD (SAMN05421870_11625, A0A1H9W9U8)
  (S)-dihydroorotate + a quinone = orotate + a quinol [RHEA:30187]

Sub-pathway: UMP from orotate
Step 1 of 2: orotate phosphoribosyltransferase (EC 2.4.2.10). Genes: pyrE (SAMN05421870_102171, A0A1H9PPU3)
  orotidine 5'-phosphate + diphosphate = orotate + 5-phospho-alpha-D-ribose 1-diphosphate [RHEA:10380]
Step 2 of 2: orotidine-5'-phosphate decarboxylase (EC 4.1.1.23). Genes: pyrF (SAMN05421870_11626, A0A1H9W9J6)
  orotidine 5'-phosphate + H(+) = UMP + CO2 [RHEA:11596]
